Tetrahydrofolate biosynthesis in Secundilactobacillus mixtipabuli

Class: Cofactor biosynthesis. Proteins placed by automatic annotation (unreviewed entries).

Sub-pathway: 2-amino-4-hydroxy-6-hydroxymethyl-7,8-dihydropteridine diphosphate from 7,8-dihydroneopterin triphosphate
Step 3 of 4: dihydroneopterin aldolase (EC 4.1.2.25). Genes: folB (IWT30_01938, A0A1Z5IE88)
  7,8-dihydroneopterin = 6-hydroxymethyl-7,8-dihydropterin + glycolaldehyde [RHEA:10540]
Step 4 of 4: 2-amino-4-hydroxy-6-hydroxymethyldihydropteridine diphosphokinase (EC 2.7.6.3). Genes: folK (IWT30_01937, A0A1Z5IE78)
  6-hydroxymethyl-7,8-dihydropterin + ATP = (7,8-dihydropterin-6-yl)methyl diphosphate + AMP + H(+) [RHEA:11412]

Sub-pathway: 7,8-dihydrofolate from 2-amino-4-hydroxy-6-hydroxymethyl-7,8-dihydropteridine diphosphate and 4-aminobenzoate
Step 1 of 2: dihydropteroate synthase (EC 2.5.1.15). Genes: folP (IWT30_01933, A0A1Z5IDR2)
  (7,8-dihydropterin-6-yl)methyl diphosphate + 4-aminobenzoate = 7,8-dihydropteroate + diphosphate [RHEA:19949]

Sub-pathway: 5,6,7,8-tetrahydrofolate from 7,8-dihydrofolate
Step 1 of 1: dihydrofolate reductase (EC 1.5.1.3). Genes: folA (IWT30_02105, A0A1Z5IEE2)
  (6S)-5,6,7,8-tetrahydrofolate + NADP(+) = 7,8-dihydrofolate + NADPH + H(+) [RHEA:15009]
